Organism: Daucus carota
Source: MapMan bin assignment (PLAZA 5.0)

Polypeptide (5):
DCAR_010906, DCAR_025723, DCAR_030945, DCAR_025721, DCAR_025722

Receptor (4):
DCAR_016678, DCAR_014393, DCAR_009546, DCAR_020037

MapMan bin: Phytohormone action > signalling peptides > NCRP (non-cysteine-rich-peptide) category > CEP-peptide activity
Identifier: 11.10.1.3
Parent bin: Phytohormone action > signalling peptides > NCRP (non-cysteine-rich-peptide) category
Child terms with annotated genes: Phytohormone action > signalling peptides > NCRP (non-cysteine-rich-peptide) category > CEP-peptide activity > CEP-precursor polypeptide (5); Phytohormone action > signalling peptides > NCRP (non-cysteine-rich-peptide) category > CEP-peptide activity > CEP-peptide receptor (CEPR) (4)
